UDP-α-D-glucuronate biosynthesis (from UDP-glucose)

Organism: Rosa multiflora
Source: RmultifloraCyc enzyme list, placed on PMN pathways by enzyme name (computationally predicted pathway/genome database)

Identifier: PWY-7346
Synonyms: UDP-α-D-glucuronate biosynthesis; UDP-glucuronic acid biosynthesis (from UDP-glucose); UDP-GlcA biosynthesis
Pathway class: UDP-sugar Biosynthesis
Part of: UDP-α-D-xylose biosynthesis
Linked pathways: UDP-α-D-glucose -> UDP-α-D-glucose biosynthesis I
Evidence in the reference record: experimental

Summary (from the reference record of this pathway):
General Background UDP-α-D-glucuronate is a common compound found in all kingdoms of life. In some Gram-negative bacteria it is a precursor for synthesis of the O-antigen, a component of the outer membrane lipopolysaccharides (see superpathway of UDP-glucose-derived O-antigen building blocks biosynthesis), or of cell wall components such as colanic acid (see colanic acid building blocks biosynthesis). In some Gram-positive bacteria it is involved in the synthesis of the capsular polysaccharide [PMID 7929009]. In plants a large amount of the cell-wall biomass is derived from UDP-α-D-glucuronate through the complex interconversion of nucleotide sugars (for review see [PMID 15134748]). UDP-α-D-glucuronate is converted to a number of other sugars including UDP-α-D-galacturonate, UDP-α-D-xylose and UDP-β-L-arabinopyranose (see UDP-sugars interconversion), which form diverse plant cell wall hemicellulose polymers. In animals UDP-α-D-glucuronate is an intermediate in the synthesis of L-ascorbate by certain organsisms (see L-ascorbate biosynthesis IV and L-ascorbate biosynthesis V). The other anomeric form, β-D-glucuronate, is found in glycosaminoglycan side chains of proteoglycan core proteins and polymers, such as hyaluronan and chondroitin sulfate. It is also the substrate for liver glucuronosyltransferases that glucuronidate xenobiotics and some endogenous compounds in an important pathway for the metabolism of toxins and drugs. The resulting glucuronides are rapidly excreted through the biliary tract or kidneys (in [PMID 9737970]). About This Pathway The most common route for formation of UDP-α-D-glucuronate is by the hydroxylation of UDP-α-D-glucose, catalyzed by EC 1.1.1.22, UDP-glucose 6-dehydrogenase. A second route has been observed in plants, starting with the polyol myo-inositol (see UDP-α-D-glucuronate biosynthesis (from myo-inositol)).

Reactions in order:
1. UDP-α-D-glucose + H2O + 2 NAD+ => UDP-α-D-glucuronate + 2 NADH + 3 H+ (EC 1.1.1.22; UGD-RXN)
   enzyme: UDP-glucose 6-dehydrogenase, encoded by RMU_SC0000014.1_G000040, RMU_SC0006646.1_G000010, RMU_SC0001211.1_G000083, RMU_SC0001817.1_G000008, RMU_SC0002200.1_G000046, RMU_SC0010917.1_G000019, RMU_CO8409269.1_G000001

Genes (7): RMU_SC0000014.1_G000040, RMU_SC0006646.1_G000010, RMU_SC0001211.1_G000083, RMU_SC0001817.1_G000008, RMU_SC0002200.1_G000046, RMU_SC0010917.1_G000019, RMU_CO8409269.1_G000001
